Vesicle trafficking > Golgi-ER retrograde trafficking > vesicle tethering > DSL1 tethering complex > component MAG2
Amborella trichopoda, MapMan bin assignment (PLAZA 5.0)

Identifier: 22.2.3.2.1
Parent bin: Vesicle trafficking > Golgi-ER retrograde trafficking > vesicle tethering > DSL1 tethering complex

Genes assigned to this bin (2):
- ATR0564G097
- ATR1096G042
